Siroheme biosynthesis in Gelatoporia subvermispora B

Class: Porphyrin-containing compound metabolism. Proteins placed by automatic annotation (unreviewed entries).

Other members. Genes: CERSUDRAFT_82937 (M2RJL4)
